XMP biosynthesis via salvage pathway in Alsobacter soli

Class: Purine metabolism. Proteins placed by automatic annotation (unreviewed entries).

Sub-pathway: XMP from xanthine
Step 1 of 1: xanthine phosphoribosyltransferase (EC 2.4.2.22); hypoxanthine phosphoribosyltransferase (EC 2.4.2.8). Genes: gpt (SLNSH_14220, A0A2T1HRU2)
  XMP + diphosphate = xanthine + 5-phospho-alpha-D-ribose 1-diphosphate [RHEA:10800]
  GMP + diphosphate = guanine + 5-phospho-alpha-D-ribose 1-diphosphate [RHEA:25424]
  IMP + diphosphate = hypoxanthine + 5-phospho-alpha-D-ribose 1-diphosphate [RHEA:17973]
